Organism: Lotus japonicus
Source: MapMan bin assignment (MapMan store resource 543)

Subunit alpha (2):
lotjagi3g1v0513100, lotjagi5g1v0253000

Subunit beta2 (2):
lotjagi3g1v0362000, lotjagi3g1v0015600

Subunit epsilon (1):
lotjagi6g1v0264200

Cargo adaptor F-subcomplex (8):
lotjagi1g1v0499100, lotjagi1g1v0570700, lotjagi3g1v0344700, lotjagi3g1v0422300, lotjagi3g1v0507600, lotjagi5g1v0343900, lotjagi5g1v0350800, lotjagi6g1v0276600

MapMan bin: Vesicle trafficking > retrograde trafficking > Coat protein I (COPI) coatomer machinery > coat protein complex
Identifier: 22.2.1.1
Parent bin: Vesicle trafficking > retrograde trafficking > Coat protein I (COPI) coatomer machinery
Child terms with annotated genes: Vesicle trafficking > retrograde trafficking > Coat protein I (COPI) coatomer machinery > coat protein complex > subunit alpha (2); Vesicle trafficking > retrograde trafficking > Coat protein I (COPI) coatomer machinery > coat protein complex > subunit beta2 (2); Vesicle trafficking > retrograde trafficking > Coat protein I (COPI) coatomer machinery > coat protein complex > subunit epsilon (1); Vesicle trafficking > retrograde trafficking > Coat protein I (COPI) coatomer machinery > coat protein complex > cargo adaptor F-subcomplex (8)
